A KEGG organism pathway
Organism: Tatumella citrea (Prokaryotes > Bacteria > Enterobacteria > Tatumella)
Projected from a reference pathway through KEGG orthologs, so not all of it need apply to this organism.

[Reactions]
Chorismate <=> Isochorismate (R01717, EC 5.4.4.2). Catalysed by isochorismate synthase: A7K98_01170.
Isochorismate => (2S,3S)-2,3-Dihydro-2,3-dihydroxybenzoate. Isochorismate + H2O <=> (2S,3S)-2,3-Dihydro-2,3-dihydroxybenzoate + Pyruvate (R03037, EC 3.3.2.1). Catalysed by bifunctional isochorismate lyase / aryl carrier protein: A7K98_01160.
(2S,3S)-2,3-Dihydro-2,3-dihydroxybenzoate => 2,3-Dihydroxybenzoate. (2S,3S)-2,3-Dihydro-2,3-dihydroxybenzoate + NAD+ <=> 2,3-Dihydroxybenzoate + NADH + H+ (R01505, EC 1.3.1.28). Catalysed by 2,3-dihydro-2,3-dihydroxybenzoate dehydrogenase: A7K98_01155.
2,3-Dihydroxybenzoate => Enterochelin. 6 ATP + 3 2,3-Dihydroxybenzoate + 3 L-Serine <=> Enterochelin + 6 AMP + 6 Diphosphate (R07644, EC 6.3.2.14). Catalysed by bifunctional isochorismate lyase / aryl carrier protein: A7K98_01160; enterobactin synthetase component D / holo-[acyl-carrier protein] synthase: A7K98_13515; 2,3-dihydroxybenzoate---[aryl-carrier protein] ligase: entE (A7K98_01165); L-serine---[L-seryl-carrier protein] ligase: entF (A7K98_01195).
Isochorismate => Salicylate. Isochorismate <=> Salicylate + Pyruvate (R06602, EC 4.2.99.21). Catalysed by isochorismate pyruvate lyase: A7K98_02850.

[Compounds on the reference map, across all species]
Citrate; 2,3-Dihydroxybenzoate; 3,4-Dihydroxybenzoate; Chorismate; Spermidine; Salicylate; Isochorismate; 3-Dehydroshikimate; (2S,3S)-2,3-Dihydro-2,3-dihydroxybenzoate; Enterochelin; Vibriobactin; Pyochelin; Yersiniabactin; Mycobactin S; Corynebactin; Myxochelin A; Myxochelin B; 3,4-Dihydroxybenzoyl-[aryl-carrier protein]; (3,4-Dihydroxybenzoyl)adenylate; N-Citryl-spermidine; N1-(3,4-Dihydroxybenzoyl)-N8-citryl spermidine; N8,N'8-Citryl-bis(spermidine); N1-(3,4-Dihydroxybenzoyl)-N8,N'8-citryl-bis(spermidine); Petrobactin

This pathway is Biosynthesis of siderophore group nonribosomal peptides - Tatumella citrea.
KEGG pathway tci01053
Class: Metabolism > Metabolism of terpenoids and polyketides

[Related pathways]
Phenylalanine, tyrosine and tryptophan biosynthesis
